1288410.14 (emmamglass/ProbioticsAndWomensHealth): Peptidoglycan biosynthesis
Organism: Pseudomonas guariconensis
8 reactions and 10 genes.
The model file names no subsystems; reactions are grouped by the subsystem or pathway that their identifiers have in BiGG, VMH, KEGG or MetaCyc, so a group may be only a fragment of its pathway.
Gene identifiers with a prefix, such as pen:PSEEN4489, appear to be sequence matches in KEGG and can belong to other species.

reaction | equation | compartment | EC | gene rule | PMID
rxn03140_c: Udp-N-Acetylmuramoyl-L-Alanyl-D-Glutamyl-L-Lysine:Alanyl-D-Alanine Ligase (Adp-Forming) | UDP-N-acetylmuramoyl-L-alanyl-D-glutamyl-L-lysine + ATP + Ala-Ala <=> UDP-N-acetylmuramoyl-L-alanyl-D-glutamyl-L-lysyl-D-alanyl-D-alanine + ADP + Phosphate + H+ | cytosol | 6.3.2.10 | pen:PSEEN4489 or kim:G3T16_04170 or halk:CUU95_12670 or hmo:HM1_1592 | -
rxn03901_c: Undecaprenyl-diphosphate phosphohydrolase | Bactoprenyl diphosphate + H2O => Phosphate + 2 H+ + Undecaprenylphosphate | cytosol | 3.6.1.27 | tmai:FVE67_06405 or psec:CCOS191_2312 or psed:DM292_00360 | -
rxn03903_c: Udpmurac(Oyl-L-Ala-D-Gamma-Glu-L-Lys-D-Ala-D-Ala):Undecaprenyl-Phosphate Phospho-N-Acetylmuramoyl-Pentapeptide-Transferase | Undecaprenylphosphate + UDPMurAc(oyl-L-Ala-D-gamma-Glu-L-Lys-D-Ala-D-Ala) <=> MurAc(oyl-L-Ala-D-gamma-Glu-L-Lys-D-Ala-D-Ala)-diphospho- undecaprenol + UMP | cytosol | 2.7.8.13 | palk:PSAKL28_09230 | -
rxn03904_c: Udp-N-Acetylmuramoyl-L-Alanyl-Gamma-D-Glutamyl-Meso-2,6-Diaminopimeloyl-D-Alanyl-D-Alanine:Undecaprenyl-Phosphate Phospho-N-Acetylmuramoyl-Pentapeptide-Transferase | Undecaprenylphosphate + UDP-N-acetylmuramoyl-L-alanyl-D-glutamyl-6-carboxy-L-lysyl-D-alanyl- D-alanine <=> Undecaprenyl-diphospho-N-acetylmuramoyl-L-alanyl-D-glutamyl-meso-2-6-diaminopimeloyl-D-alanyl-D-alanine + UMP | cytosol | 2.7.8.13 | palk:PSAKL28_09230 | -
rxn03408_c: Udp-N-Acetyl-D-Glucosamine:Undecaprenyl-Diphospho-N-Acetylmuramoyl-L-Alanyl-Gamma-D-Glutamyl-Meso-2,6-Diaminopimeloyl-D-Alanyl-D-Alanine 4-Beta-N-Acetylglucosaminlytransferase | Undecaprenyl-diphospho-N-acetylmuramoyl-L-alanyl-D-glutamyl-meso-2-6-diaminopimeloyl-D-alanyl-D-alanine + UDP-N-acetylglucosamine <=> Undecaprenyl-diphospho-N-acetylmuramoyl--N-acetylglucosamine-L-ala-D-glu-meso-2-6-diaminopimeloyl-D-ala-D-ala + UDP | cytosol | 2.4.1.227 | ppg:PputGB1_4512 or lxy:O159_16300 | -
rxn03933_c: Udp-N-Acetyl-D-Glucosamine:N-Acetyl-Alpha-D-Muramyl(Oyl-L-Ala-Gamma-D-Glu-L-Lys-D-Ala-D-Ala)-Diphosphoundecaprenol 4-Beta-N-Acetylglucosaminlytransferase | UDP-N-acetylglucosamine + MurAc(oyl-L-Ala-D-gamma-Glu-L-Lys-D-Ala-D-Ala)-diphospho- undecaprenol <=> Undecaprenyl-diphospho-N-acetylmuramoyl-(N-acetylglucosamine)-L-alanyl-gamma-D-glutamyl-L-lysyl-D-alanyl-D-alanine + UDP | cytosol | 2.4.1.227 | ppg:PputGB1_4512 or lxy:O159_16300 | -
rxn02010_c: UDP-N-acetylmuramoyl-L-alanyl-D-glutamate:L-lysine ligase | ATP + L-Lysine + UDP-N-acetylmuramoyl-L-alanyl-D-glutamate => UDP-N-acetylmuramoyl-L-alanyl-gamma-D-glutamyl-L-lysine + ADP + Phosphate + H+ | cytosol | 6.3.2.7 | - | -
rxn03141_c: UDP-N-acetylmuramoyl-L-alanyl-D-glutamyl-L-lysine:alanyl-D-alanine | ATP + Ala-Ala + UDP-N-acetylmuramoyl-L-alanyl-gamma-D-glutamyl-L-lysine => UDPMurAc(oyl-L-Ala-D-gamma-Glu-L-Lys-D-Ala-D-Ala) + ADP + Phosphate + H+ | cytosol | 6.3.2.10 | - | -

Genes: pen:PSEEN4489, kim:G3T16_04170, halk:CUU95_12670, hmo:HM1_1592, palk:PSAKL28_09230, ppg:PputGB1_4512, lxy:O159_16300, tmai:FVE67_06405, psec:CCOS191_2312, psed:DM292_00360